Organism: Chelatococcus caeni. Proteins placed by automatic annotation (unreviewed entries).

Member: 4-hydroxybenzoate polyprenyltransferase (EC 2.5.1.39). Genes: ubiA (GGR16_000244, A0A840BUR7), ubiA (GGR16_005144, A0A840C4S1)
  all-trans-octaprenyl diphosphate + 4-hydroxybenzoate = 4-hydroxy-3-(all-trans-octaprenyl)benzoate + diphosphate [RHEA:27782]
Member: 2-methoxy-6-polyprenyl-1,4-benzoquinol methylase (EC 2.1.1.201); demethylmenaquinone methyltransferase (EC 2.1.1.163). Genes: ubiE (GGR16_001984, A0A840BU90)
  a 2-methoxy-6-(all-trans-polyprenyl)benzene-1,4-diol + S-adenosyl-L-methionine = a 5-methoxy-2-methyl-3-(all-trans-polyprenyl)benzene-1,4-diol + S-adenosyl-L-homocysteine + H(+) [RHEA:28286]
  a 2-demethylmenaquinol + S-adenosyl-L-methionine = a menaquinol + S-adenosyl-L-homocysteine + H(+) [RHEA:42640]
Member: 3-demethylubiquinol 3-O-methyltransferase (EC 2.1.1.64); 2-polyprenyl-6-hydroxyphenol methylase (EC 2.1.1.222). Genes: ubiG (GGR16_004311, A0A840C169)
  a 3-demethylubiquinol + S-adenosyl-L-methionine = a ubiquinol + S-adenosyl-L-homocysteine + H(+) [RHEA:44380]
  a 3-(all-trans-polyprenyl)benzene-1,2-diol + S-adenosyl-L-methionine = a 2-methoxy-6-(all-trans-polyprenyl)phenol + S-adenosyl-L-homocysteine + H(+) [RHEA:31411]
Other members. Genes: ubiV (GGR16_003802, A0A840BZJ8), ubiU (GGR16_003801, A0A840BZY3), GGR16_001093 (A0A840C0Q9), GGR16_001985 (A0A840C1X1), GGR16_005250 (A0A840C3X7)

Pathway: ubiquinone biosynthesis (cofactor biosynthesis) in Chelatococcus caeni.
